MapMan bin: DNA damage response > base excision repair (BER)
Species: Arabidopsis thaliana
Database: MapMan bin assignment (PLAZA 5.0)
Identifier: 14.5
Parent bin: DNA damage response
Child terms with annotated genes: DNA damage response > base excision repair (BER) > formamidopyrimidine-DNA glycosylase (FPG1) (1); DNA damage response > base excision repair (BER) > apurinic/apyrimidinic (AP) endonuclease activities (3); DNA damage response > base excision repair (BER) > bifunctional glycosylase-lyase and endonuclease (NTH) (2); DNA damage response > base excision repair (BER) > oxoguanine DNA glycosylase (OGG1) (1); DNA damage response > base excision repair (BER) > methyladenine-DNA glycosylase (MAG) (1); DNA damage response > base excision repair (BER) > bifunctional DNA glycosylase/lyase (ROS1) (2); DNA damage response > base excision repair (BER) > DNA ligase (LIG1) (2); DNA damage response > base excision repair (BER) > DNA phosphatase (ZDP) (1); DNA damage response > base excision repair (BER) > DNA repair protein (XRCC1) (1); DNA damage response > base excision repair (BER) > flap structure-specific endonuclease (FEN1) (1); DNA damage response > base excision repair (BER) > uracil repair DNA glycosylase (UNG) (1)

DNA damage response > base excision repair (BER) > formamidopyrimidine-DNA glycosylase (FPG1) (1):
- MMH-1 (MUTM homolog-1)

DNA damage response > base excision repair (BER) > apurinic/apyrimidinic (AP) endonuclease activities (3):
ARP, AT3G48425, AT4G36050

DNA damage response > base excision repair (BER) > bifunctional glycosylase-lyase and endonuclease (NTH) (2):
- ATNTH1 (DNA glycosylase superfamily protein)
- NTH2 (endonuclease III 2)

DNA damage response > base excision repair (BER) > oxoguanine DNA glycosylase (OGG1) (1):
OGG1

DNA damage response > base excision repair (BER) > methyladenine-DNA glycosylase (MAG) (1):
AT3G12040

DNA damage response > base excision repair (BER) > bifunctional DNA glycosylase/lyase (ROS1) (2):
DML1, DME

DNA damage response > base excision repair (BER) > DNA ligase (LIG1) (2):
- AT1G49250 (ATP-dependent DNA ligase)
- LIG1 (DNA ligase 1)

DNA damage response > base excision repair (BER) > DNA phosphatase (ZDP) (1):
- AT3G14890 (phosphoesterase)

DNA damage response > base excision repair (BER) > DNA repair protein (XRCC1) (1):
- ATXRCC1 (BRCT domain-containing DNA repair protein)

DNA damage response > base excision repair (BER) > flap structure-specific endonuclease (FEN1) (1):
- AT5G26680 (5'-3' exonuclease family protein)

DNA damage response > base excision repair (BER) > uracil repair DNA glycosylase (UNG) (1):
- UNG (uracil dna glycosylase)
